Cytokinins 7-N-glucoside biosynthesis

Organism: Cicer arietinum
Source: Plant Reactome R-CAR-1119292; GO: cytokinin biosynthetic process (GO:0009691)

Inferred computationally, by protein orthology, from the curated rice pathway; names of forms and residue numbers follow that pathway's proteins.

Part of: Hormone signaling, transport, and metabolism

Steps (the source gives no order):

1. trans-zeatin+UDP-D-glucose->trans-zeatin-7-N-glucoside+UDP
Inputs: trans-zeatin + UDP-Glc
Outputs: trans-zeatin-7-N-glucoside + UDP
Takes place in: cytosol
Where:
  UDP-Glc = UDP-alpha-D-glucose(2-)

2. dihydrozeatin+UDP-D-glucose->dihydrozeatin-7-N-dihydrozeatin+UDP
Inputs: dihydrozeatin + UDP-Glc
Outputs: dihydrozeatin-7-N-dihydrozeatin + UDP
Takes place in: cytosol

3. isopentenyladenine+UDP-D-glucose->isopentenyladenine-7-N-glucoside+UDP
Inputs: isopentenyladenine + UDP-Glc
Outputs: isopentenyladenine-7-N-glucoside + UDP
Takes place in: cytosol
Where:
  isopentenyladenine = N(6)-dimethylallyladenine

4. benzyladenine+UDP-D-glucose->benzyladenine-7-N-glucoside+UDP
Inputs: benzyladenine + UDP-Glc
Outputs: benzyladenine-7-N-glucoside + UDP
Takes place in: cytosol
Where:
  benzyladenine = N-benzyladenine

5. kinetin+UDP-D-glucose->kinetin-7-N-glucoside+UDP
Inputs: kinetin + UDP-Glc
Outputs: kinetin-7-N-glucoside + UDP
Takes place in: cytosol

6. cis-zeatin+UDP-D-glucose->cis-zeatin-7-N-glucoside+UDP
Inputs: cis-zeatin + UDP-Glc
Outputs: cis-zeatin-7-N-glucoside + UDP
Takes place in: cytosol
Enzyme or catalyst: UDP glucosyltransferase, hexosyltransferase activity (EC 2.4.1)
Where:
  UDP glucosyltransferase = any of Ca_10301, Homologues of UDP-glucoronosyl and UDP-glucosyl transferase (LOC_OS02G11640.1)
  Homologues of UDP-glucoronosyl and UDP-glucosyl transferase (LOC_OS02G11640.1) = any of Ca_19814, Ca_00727, Ca_19082, Ca_00730, Ca_06792, Ca_18541, Ca_06791, Ca_00728, Ca_06796, Ca_19081, Ca_23668

7. trans-zeatin-O-glucoside+UDP-D-glucose->trans-zeatin-O-glucoside-7-N-glucoside+UDP
Inputs: trans-zeatin-O-glucoside + UDP-Glc
Outputs: trans-zeatin-O-glucoside-7-N-glucoside + UDP
Takes place in: cytosol

Genes (12): Ca_00727, Ca_00728, Ca_00730, Ca_06791, Ca_06792, Ca_06796, Ca_10301, Ca_18541, Ca_19081, Ca_19082, Ca_19814, Ca_23668